# Pinene, camphor and geraniol degradation - Mycetocola zhujimingii
KEGG pathway myl00907
Organism: Mycetocola zhujimingii (Prokaryotes > Bacteria > Actinomycetota > Mycetocola)
Genes are placed on KEGG's reference pathway by orthology. The organism may not use every step.
Class: Metabolism > Metabolism of terpenoids and polyketides

## Reactions
- 7-Methyl-3-oxo-6-octenoyl-CoA => 5-Methylhex-4-enoyl-CoA. 7-Methyl-3-oxo-6-octenoyl-CoA + CoA <=> 5-Methylhex-4-enoyl-CoA + Acetyl-CoA (R08091, EC 2.3.1.16). Catalysed by acetyl-CoA acyltransferase: C3E77_00620, C3E77_07615.
- 5-Methyl-3-oxo-4-hexenoyl-CoA => 3-Methylcrotonyl-CoA. 5-Methyl-3-oxo-4-hexenoyl-CoA + CoA <=> 3-Methylcrotonyl-CoA + Acetyl-CoA (R08095, EC 2.3.1.16). Catalysed by acetyl-CoA acyltransferase: C3E77_00620, C3E77_07615.
- Links (R)-(+)-Citronellal and Citronellate. (R)-(+)-Citronellal + NAD+ + H2O <=> Citronellate + NADH + H+ (R08087, EC 1.2.1.-). Catalysed by citronellol/citronellal dehydrogenase: C3E77_00635.
- Links (S)-(-)-Citronellal and Citronellate. (S)-(-)-Citronellal + NAD+ + H2O <=> Citronellate + NADH + H+ (R08096, EC 1.2.1.-). Catalysed by citronellol/citronellal dehydrogenase: C3E77_00635.
- Links beta-Citronellol and (R)-(+)-Citronellal. beta-Citronellol + NAD+ <=> (R)-(+)-Citronellal + NADH + H+ (R10125, EC 1.1.1.-). Catalysed by citronellol/citronellal dehydrogenase: C3E77_00635.
- Links (-)-Citronellol and (S)-(-)-Citronellal. (-)-Citronellol + NAD+ <=> (S)-(-)-Citronellal + NADH + H+ (R10126, EC 1.1.1.-). Catalysed by citronellol/citronellal dehydrogenase: C3E77_00635.

## Compounds on the reference map, across all species
Acetyl-CoA; 2-Methylpropanoyl-CoA; (+)-Camphor; (-)-Camphor; 3-(4-Methylpent-3-en-1-yl)pent-2-enedioyl-CoA; Geranial; Geraniol; Geranoyl-CoA; alpha-Pinene-oxide; 5-Oxo-1,2-campholide; (+)-Bornane-2,5-dione; 3-Methylcrotonyl-CoA; (+)-exo-5-Hydroxycamphor; (Z)-2-Methyl-5-isopropylhexa-2,5-dienal; 3-Hydroxy-3-(4-methylpent-3-en-1-yl)glutaryl-CoA; [(1R)-2,2,3-Trimethyl-5-oxocyclopent-3-enyl]acetyl-CoA; cis-Citral; (R)-(+)-Citronellal; beta-Citronellol; Nerol; alpha-Pinene; Pinocarvone; (S)-(-)-Citronellal; (-)-Citronellol; Myrtenol; Myrtenal; Myrtenic acid; Pinocarveol; trans-2-Methyl-5-isopropylhexa-2,5-dienal; trans-2-Methyl-5-isopropylhexa-2,5-dienoic acid; cis-2-Methyl-5-isopropylhexa-2,5-dienoic acid; trans-2-Methyl-5-isopropylhexa-2,5-dienoyl-CoA; cis-2-Methyl-5-isopropylhexa-2,5-dienoyl-CoA; 3-Hydroxy-2,6-dimethyl-5-methylene-heptanoyl-CoA; 2,6-Dimethyl-5-methylene-3-oxo-heptanoyl-CoA; 3-Isopropylbut-3-enoyl-CoA; 3-Isopropyl-3-butenoic acid; Geranic acid; Citronellate; Citronellyl-CoA; trans-Geranyl-CoA; 7-Methyl-3-oxo-6-octenoyl-CoA; (2E)-5-Methylhexa-2,4-dienoyl-CoA; 3-Hydroxy-5-methylhex-4-enoyl-CoA; 5-Methylhex-4-enoyl-CoA; 5-Methyl-3-oxo-4-hexenoyl-CoA; [(1R)-2,2,3-Trimethyl-5-oxocyclopent-3-enyl]acetate; Bornane-2,6-dione; [(2R)-3,3,4-Trimethyl-6-oxo-3,6-dihydro-1H-pyran-2-yl]acetyl-CoA; (+)-6-exo-Hydroxycamphor; (+)-6-endo-Hydroxycamphor; [(1S)-4-Hydroxy-2,2,3-trimethylcyclopent-3-enyl]acetate; (-)-Bornane-2,5-dione; (-)-5-Oxo-1,2-campholide; (-)-3-exo-Hydroxycamphor

## Related pathways
- Valine, leucine and isoleucine degradation
